# Taurine and hypotaurine metabolism - Blautia massiliensis
KEGG pathway bmas00430
Organism: Blautia massiliensis (Prokaryotes > Bacteria > Clostridia > Blautia)
The steps and any description are KEGG's general ones. This genome's genes are matched to them by orthology.
Class: Metabolism > Metabolism of other amino acids

[Phosphate acetyltransferase-acetate kinase pathway, acetyl-CoA => acetate (module M00579, complete in this genome)]
1) Acetyl-CoA <=> Acetyl phosphate. Acetyl-CoA + Orthophosphate <=> CoA + Acetyl phosphate (R00230, EC 2.3.1.8). Catalysed by phosphate acetyltransferase: pta (LK422_06520); putative phosphotransacetylase: LK422_13440.
2) Acetyl phosphate <=> Acetate. ATP + Acetate <=> ADP + Acetyl phosphate (R00315, EC 2.7.2.1). Catalysed by acetate kinase: LK422_06525.

[Further reactions]
* Sulfoacetaldehyde => 2-Hydroxyethanesulfonate. 2-Hydroxyethanesulfonate + NAD+ <=> Sulfoacetaldehyde + NADH + H+ (R13009, EC 1.1.1.433). Catalysed by sulfoacetaldehyde reductase (NADH): LK422_01770.

[Modules complete in this genome]
* Phosphate acetyltransferase-acetate kinase pathway, acetyl-CoA => acetate (M00579)
